Carotenoid biosynthesis - Brucella ovis
KEGG pathway bov00906
Organism: Brucella ovis (Prokaryotes > Bacteria > Alphaproteobacteria > Brucella)
Derived from the reference map by orthology, which does not show that the pathway is active here.
Class: Metabolism > Metabolism of terpenoids and polyketides

Reactions
- Geranylgeranyl diphosphate => Prephytoene diphosphate. 2 Geranylgeranyl diphosphate <=> Diphosphate + Prephytoene diphosphate (R02065, EC 2.5.1.32). Catalysed by 15-cis-phytoene synthase: BOV_0889.
- Prephytoene diphosphate => 15-cis-Phytoene. Prephytoene diphosphate <=> Diphosphate + 15-cis-Phytoene (R04218, EC 2.5.1.32). Catalysed by 15-cis-phytoene synthase: BOV_0889.
- Prephytoene diphosphate => 15-cis-Phytoene. Prephytoene diphosphate <=> all-trans-Phytoene + Diphosphate (R07270, EC 2.5.1.32). Catalysed by 15-cis-phytoene synthase: BOV_0889.
